O-Antigen nucleotide sugar biosynthesis - Candidatus Filomicrobium marinum Y
KEGG pathway fiy00541
Organism: Candidatus Filomicrobium marinum Y (Prokaryotes > Bacteria > Alphaproteobacteria > Filomicrobium)
Projected from a reference pathway through KEGG orthologs, so not all of it need apply to this organism.
Class: Metabolism > Glycan biosynthesis and metabolism

The O-antigen is a repetitive glycan polymer with a repeat unit of two to six sugar residues, and comprises the outermost and immunogenic domain of the lipopolysaccharide (map00540). Most of the sugar residues are derived from nucleotide sugars and the genes for their biosynthesis seem to be well conserved among Gram-negative bacterial species. They include UDP-sugars synthesized from Glc-1P via UDP-Glc or from GlcNAc-1P via UDP-GlcNAc, GDP-sugars synthesized from Fru-6P via GDP-Man, and dTDP-sugars and CDP-sugars synthesized from Glc-1P via dTDP-Glc and CDP-Glc, respectively. CMP-sugars are also synthesized from UDP-GlcNAc. The O-antigen nucleotide sugar biosynthesis genes often form gene clusters with glycosyltransferase genes and other processing genes such as for translocation and polymerization.

## GDP-L-Fuc biosynthesis, GDP-Man => GDP-L-Fuc (module M01016, complete in this genome)
1. GDP-mannose => GDP-4-dehydro-6-deoxy-D-mannose. GDP-mannose <=> GDP-4-dehydro-6-deoxy-D-mannose + H2O (R00888, EC 4.2.1.47). Catalysed by GDPmannose 4,6-dehydratase: BN1229_v1_3651, gmd (BN1229_v1_3656).
2. GDP-4-dehydro-6-deoxy-D-mannose => GDP-L-fucose. GDP-L-fucose + NADP+ <=> GDP-4-dehydro-6-deoxy-D-mannose + NADPH + H+ (R05692, EC 1.1.1.271). Catalysed by GDP-L-fucose synthase: fcl (BN1229_v1_3658).

## CMP-KDO biosynthesis, ribulose-5P => CMP-KDO (module M00063, partly present)
1. D-Ribulose 5-phosphate <=> D-Arabinose 5-phosphate. D-Arabinose 5-phosphate <=> D-Ribulose 5-phosphate (R01530, EC 5.3.1.13). Catalysed by arabinose-5-phosphate isomerase: BN1229_v1_2308.
2. D-Arabinose 5-phosphate => 3-Deoxy-D-manno-octulosonate 8-phosphate. 3-Deoxy-D-manno-octulosonate 8-phosphate + Orthophosphate <=> Phosphoenolpyruvate + D-Arabinose 5-phosphate + H2O (R03254, EC 2.5.1.55). Catalysed by 2-dehydro-3-deoxyphosphooctonate aldolase (KDO 8-P synthase): kdsA (BN1229_v1_2969).
3. 3-Deoxy-D-manno-octulosonate 8-phosphate => 3-Deoxy-D-manno-octulosonate. Reaction R03350. No gene is listed for this step.
4. 3-Deoxy-D-manno-octulosonate => CMP-3-deoxy-D-manno-octulosonate. CTP + 3-Deoxy-D-manno-octulosonate <=> Diphosphate + CMP-3-deoxy-D-manno-octulosonate (R03351, EC 2.7.7.38). Catalysed by 3-deoxy-manno-octulosonate cytidylyltransferase (CMP-KDO synthetase): kdsB (BN1229_v1_1938).

## Further reactions
- UDP-N-acetyl-alpha-D-glucosamine => UDP-2-acetamido-4-dehydro-2,6-dideoxyglucose. UDP-N-acetyl-alpha-D-glucosamine <=> UDP-2-acetamido-4-dehydro-2,6-dideoxyglucose + H2O (R10266, EC 4.2.1.135). Catalysed by UDP-N-acetylglucosamine 4,6-dehydratase: BN1229_v1_1961.
- UDP-glucose => UDP-glucuronate. UDP-glucose + H2O + 2 NAD+ <=> UDP-glucuronate + 2 NADH + 2 H+ (R00286, EC 1.1.1.22). Catalysed by UDPglucose 6-dehydrogenase: rkpK (BN1229_v1_3576).
- CDP-3,6-dideoxy-D-glucose <=> CDP-3,6-dideoxy-D-mannose (R04266, EC 5.1.3.10). Catalysed by CDP-paratose 2-epimerase: rfbE (BN1229_v1_1398).
- D-Mannose 1-phosphate <=> GDP-mannose. GTP + D-Mannose 1-phosphate <=> Diphosphate + GDP-mannose (R00885, EC 2.7.7.13). Catalysed by mannose-1-phosphate guanylyltransferase / mannose-6-phosphate isomerase: xanB (BN1229_v1_1033).
- D-Glucose 1-phosphate <=> UDP-glucose. UTP + D-Glucose 1-phosphate <=> Diphosphate + UDP-glucose (R00289, EC 2.7.7.9). Catalysed by UTP--glucose-1-phosphate uridylyltransferase: exoN (BN1229_v1_2310).
- N-Acetyl-alpha-D-glucosamine 1-phosphate => UDP-N-acetyl-alpha-D-glucosamine. UTP + N-Acetyl-alpha-D-glucosamine 1-phosphate <=> Diphosphate + UDP-N-acetyl-alpha-D-glucosamine (R00416, EC 2.7.7.23). Catalysed by bifunctional UDP-N-acetylglucosamine pyrophosphorylase / glucosamine-1-phosphate N-acetyltransferase: glmU (BN1229_v1_3254).

## Compounds on the reference map, across all species
UDP-glucose; UDP-N-acetyl-alpha-D-glucosamine; UDP-alpha-D-galactose; D-Fructose 6-phosphate; GDP-mannose; D-Glucose 1-phosphate; CMP-N-acetylneuraminate; UDP-glucuronate; UDP-N-acetyl-D-galactosamine; N-Acetylneuraminate; D-Mannose 6-phosphate; GDP-L-fucose; CDP-glucose; UDP-D-galacturonate; D-Mannose 1-phosphate; N-Acetyl-D-mannosamine; dTDP-4-dehydro-beta-L-rhamnose; dTDP-glucose; UDP-N-acetyl-D-mannosamine; CDP-4-dehydro-6-deoxy-D-glucose; GDP-4-dehydro-6-deoxy-D-mannose; CDP-abequose; UDP-L-iduronate; GDP-6-deoxy-D-talose; GDP-6-deoxy-D-mannose; dTDP-6-deoxy-beta-L-talose; dTDP-L-rhamnose; CDP-3,6-dideoxy-D-glucose; CDP-3,6-dideoxy-D-mannose; UDP-alpha-D-galactofuranose; dTDP-4-amino-4,6-dideoxy-D-glucose; CDP-4-dehydro-3,6-dideoxy-D-glucose; dTDP-4-amino-4,6-dideoxy-D-galactose; N-Acetyl-alpha-D-glucosamine 1-phosphate; UDP-N-acetyl-2-amino-2-deoxy-D-glucuronate; UDP-2-acetamido-4-dehydro-2,6-dideoxyglucose; UDP-2-acetamido-4-amino-2,4,6-trideoxy-alpha-D-glucose; dTDP-4-acetamido-4,6-dideoxy-D-glucose; UDP-N-acetyl-D-mannosaminouronate; dTDP-D-fucose; dTDP-4-oxo-6-deoxy-D-glucose; dTDP-3-oxo-6-deoxy-D-glucose; dTDP-3-amino-3,6-dideoxy-D-glucose; UDP-N-acetyl-D-galactosaminuronic acid; CDP-4-dehydro-3,6-dideoxy-D-glucose epimer; CDP-ascarylose; UDP-2,3-diacetamido-2,3-dideoxy-alpha-D-glucuronate; UDP-2,3-diacetamido-2,3-dideoxy-alpha-D-mannuronate; UDP-2-acetamido-2,6-dideoxy-beta-L-arabino-hexos-4-ulose; dTDP-3-amino-3,6-dideoxy-alpha-D-galactopyranose; dTDP-3-dehydro-6-deoxy-alpha-D-galactopyranose; UDP-4-amino-4,6-dideoxy-N-acetyl-beta-L-altrosamine; UDP-2,4-bis(acetamido)-2,4,6-trideoxy-beta-L-altropyranose; 2,4-Bis(acetamido)-2,4,6-trideoxy-beta-L-altropyranose; Pseudaminic acid; CMP-pseudaminic acid; dTDP-3-acetamido-3,6-dideoxy-alpha-D-galactopyranose; UDP-2-acetamido-3-amino-2,3-dideoxy-alpha-D-glucuronate; UDP-2-acetamido-2-deoxy-alpha-D-ribo-hex-3-uluronate; dTDP-4-acetamido-4,6-dideoxy-alpha-D-galactose; GDP-4-dehydro-3,6-dideoxy-alpha-D-mannose; GDP-beta-L-colitose; GDP-4-amino-4,6-dideoxy-alpha-D-mannose; GDP-4-acetamido-4,6-dideoxy-alpha-D-mannose; dTDP-alpha-D-fucofuranose; UDP-2-acetamido-2,6-dideoxy-beta-L-talose; UDP-2-acetamido-2,6-dideoxy-beta-L-lyxo-4-hexulose; UDP-N-acetyl-beta-L-fucosamine; UDP-2-acetamido-2-deoxy-alpha-D-galacturonamide; UDP-2,3-dideoxy-2-acetamido-3-acetamidino-alpha-D-mannuronic acid; UDP-2-acetamido-4-(D-alanylamino)-2,4,6-trideoxy-alpha-D-glucopyranose; UDP-2-acetamido-4-(D-alanylamino)-2,4,6-trideoxy-alpha-D-mannopyranose; 2-Acetamido-4-(D-alanylamino)-2,4,6-trideoxy-D-mannopyranose; 5-N-Acetyl-7-N-(D-alanyl)-legionaminic acid; CMP-5-N-acetyl-7-N-(D-alanyl)-legionaminic acid; UDP-2,4-diacetamido-2,4,6-trideoxy-beta-L-idose; UDP-2,4-diacetamido-2,4,6-trideoxy-beta-L-gulose; 2,4-Diacetamido-2,4,6-trideoxy-beta-L-gulose; 5,7-Diacetamido-3,5,7,9-tetradeoxy-L-glycero-D-galacto-non-2-ulosonic acid; CMP-5,7-diacetamido-3,5,7,9-tetradeoxy-L-glycero-D-galacto-non-2-ulosonic acid; dTDP-3-acetamido-3,6-dideoxy-alpha-D-glucose; UDP-2-acetamido-2,6-dideoxy-beta-L-mannose; UDP-2-acetamido-2,6-dideoxy-beta-L-glucose; UDP-2-acetamido-2,6-dideoxy-alpha-D-galactose; UDP-2-acetamido-2,6-dideoxy-alpha-D-glucose; UDP-2,6-dideoxy-2-acetamidino-beta-L-galactose; UDP-4-amino-4,6-dideoxy-N-acetyl-beta-L-idosamine; GDP-N-formyl-alpha-D-perosamine; UDP-2-acetamido-4-amino-2,4,6-trideoxy-D-galactose; UDP-2-acetamido-2-deoxy-L-altruronic acid

## Modules complete in this genome
- GDP-L-Fuc biosynthesis, GDP-Man => GDP-L-Fuc (M01016)

## Related pathways
- Amino sugar and nucleotide sugar metabolism
